tRNA modification in Robiginitalea biformata HTCC2501

Genome GCF_000024125.1 (Bacteroidota); 33 of 67 orthologous groups present.

- DusA, tRNA-dihydrouridine synthase (COG0042; EC 1.3.1.91): RB2501_RS03620 (WP_015753389.1, 330 aa)
- MiaA, tRNA A37 N6-isopentenylltransferase MiaA (COG0324; EC 2.5.1.75): RB2501_RS12240 (WP_015755155.1, 306 aa)
- MiaB, tRNA A37 methylthiotransferase MiaB (COG0621; EC 2.8.4.3): RB2501_RS05555 (WP_015753781.1, 481 aa), RB2501_RS12770 (WP_041327250.1, 442 aa), RB2501_RS14225 (WP_015755561.1, 434 aa)
- MiaE, tRNA isopentenyl-2-thiomethyl-A37 hydroxylase MiaE (COG4445): RB2501_RS09240 (WP_015754527.1, 193 aa)
- TsaB, tRNA A37 threonylcarbamoyladenosine modification protein TsaB (COG1214): RB2501_RS00210 (WP_012813625.1, 221 aa)
- TsaC, tRNA A37 threonylcarbamoyladenosine synthetase subunit TsaC/SUA5/YrdC (COG0009; EC 2.7.7.87): RB2501_RS07955 (WP_041327634.1, 186 aa), RB2501_RS10855 (WP_015754863.1, 207 aa)
- TsaD, tRNA A37 threonylcarbamoyltransferase TsaD (COG0533; EC 2.3.1.234): RB2501_RS09650 (WP_041327719.1, 345 aa)
- TsaE, tRNA A37 threonylcarbamoyladenosine biosynthesis protein TsaE (COG0802): RB2501_RS16030 (WP_015755009.1, 141 aa)
- TrmB, tRNA G46 N7-methylase TrmB (COG0220; EC 2.1.1.33): RB2501_RS04995 (WP_015753667.1, 225 aa)
- TrmD, tRNA G37 N-methylase TrmD (COG0336; EC 2.1.1.228): RB2501_RS12420 (WP_015755191.1, 229 aa)
- MnmA, tRNA U34 2-thiouridine synthase MnmA/TrmU, contains the PP-loop ATPase domain (COG0482; EC 2.8.1.13): RB2501_RS09005 (WP_015754479.1, 399 aa)
- MnmC, tRNA U34 5-methylaminomethyl-2-thiouridine-forming methyltransferase MnmC (COG4121; EC 2.1.1.61): RB2501_RS07695 (WP_015754205.1, 220 aa)
- MnmE, tRNA U34 5-carboxymethylaminomethyl modifying GTPase MnmE/TrmE (COG0486): RB2501_RS09955 (WP_015754673.1, 462 aa)
- MnmG, tRNA U34 5-carboxymethylaminomethyl modifying enzyme MnmG/GidA (COG0445): RB2501_RS03420 (WP_041326939.1, 622 aa)
- PcnB, tRNA nucleotidyltransferase/poly(A) polymerase (COG0617; EC 2.7.7.72): RB2501_RS07950 (WP_015754260.1, 486 aa)
- QueA, S-adenosylmethionine:tRNA-ribosyltransferase-isomerase (queuine synthetase) (COG0809; EC 2.4.99.17): RB2501_RS15355 (WP_015755794.1, 349 aa)
- QueD, 6-pyruvoyl-tetrahydropterin synthase (COG0720; EC 4.1.2.50): RB2501_RS04045 (WP_015753474.1, 151 aa), RB2501_RS14400 (WP_015755597.1, 137 aa)
- QueE, 7-carboxy-7-deazaguanine synthase NrdG/QueE (COG0602; EC:4.3.99.3): RB2501_RS06700 (WP_015754007.1, 210 aa)
- QueG, Epoxyqueuosine reductase QueG (queuosine biosynthesis) (COG1600; EC 1.17.99.6): RB2501_RS00330 (WP_012813651.1, 318 aa)
- SpoU, tRNA G18 (ribose-2'-O)-methylase SpoU (COG0566; EC 2.1.1.34): RB2501_RS00075 (WP_012813600.1, 178 aa), RB2501_RS06385 (WP_015753945.1, 244 aa), RB2501_RS12625 (WP_015755228.1, 217 aa), RB2501_RS14145 (WP_015755545.1, 273 aa), RB2501_RS15075 (WP_316905974.1, 208 aa)
- TadA, tRNA(Arg) A34 adenosine deaminase TadA (COG0590; EC 3.5.4.33): RB2501_RS02305 (WP_015753110.1, 149 aa)
- RluF, tRNA(Tyr)-35 pseudouridylate synthase RluF (COG1187): RB2501_RS05240 (WP_015753716.1, 303 aa)
- Tgt, Queuine/archaeosine tRNA-ribosyltransferase (COG0343; EC 2.4.2.29): RB2501_RS08820 (WP_041327679.1, 376 aa)
- TilS, tRNA(Ile)-lysidine synthase TilS/MesJ or tRNA-C32 2-thiocytidine synthase TtcA (COG0037; EC 6.3.4.19;EC 2.8.1.-): RB2501_RS10690 (WP_015754830.1, 439 aa)
- Trm4, tRNA-C34 or C48 C5-methylase Trm4/Trm9 (COG0144; EC:2.1.1.229;EC 2.1.1.-): RB2501_RS12830 (WP_041327842.1, 404 aa)
- TrmA, tRNA/tmRNA/rRNA uracil-C5-methylase, TrmA/RlmC/RlmD family (COG2265; EC 2.1.1.35;EC 2.1.1.189;EC 2.1.1.190): RB2501_RS09625 (WP_015754603.1, 369 aa), RB2501_RS12435 (WP_041327238.1, 472 aa)
- CmoM, tRNA-U34 5-carboxymethoxyuridine methylase CmoM (COG2227; EC:2.1.1.-): RB2501_RS03415 (WP_049764829.1, 285 aa), RB2501_RS06710 (WP_015754009.1, 233 aa), RB2501_RS08790 (WP_015754434.1, 195 aa)
- TapT, tRNA-U47 aminocarboxypropyltransferase TapT (COG1187; EC:2.5.1.25): RB2501_RS05240 (WP_015753716.1, 303 aa)
- TrmN6, tRNA1(Val) A37 N6-methylase TrmN6 (COG4123; EC 2.1.1.223): RB2501_RS00910 (WP_012813767.1, 237 aa)
- TrmR, tRNA 5-hydroxyU34 O-methylase TrmR/YrrM (COG4122; EC 2.1.1.-): RB2501_RS14885 (WP_015755694.1, 212 aa)
- Trm14, tRNA-G6 N2-methylase Trm14 (COG0116; EC 2.1.1.256): RB2501_RS12450 (WP_015755197.1, 378 aa)
- TruA, tRNA-U38,U39,U40 pseudouridine synthase TruA (COG0101; EC 5.4.99.12): RB2501_RS07110 (WP_015754086.1, 253 aa), RB2501_RS11420 (WP_015754982.1, 274 aa)
- TruB, tRNA-U55 pseudouridine synthase TruB (COG0130; EC 5.4.99.25): RB2501_RS04875 (WP_015753642.1, 236 aa)
Not found in this genome: TcdA (COG1179), Bud32 (COG3642), Pcc1 (COG2892), Trm11 (COG1041), QueC (COG0603), QueFC (COG0780), CCA1 (COG1746), Cgi121 (COG1617), Gcd14 (COG2519), Pus10 (COG1258), SEN2 (COG1676), SelU (COG2603), Tan1 (COG1818), Thg1 (COG4021), TiaS (COG1571), TmcA (COG1444), TmcAL (COG1323), Trl1 (COG5324), Trm5 (COG2520), Trm7 (COG0293), TrmFO (COG1206), TrmJ (COG0565), Dcm (COG0270), CmoB (COG0500), TrmK (COG2384), TrmL (COG0219), TrmO (COG1720), TrmY (COG1901), Trm1 (COG1867), Trm10 (COG2419), TruD (COG0585), Tyw1 (COG0731), Tyw3 (COG1590),  (COG2117)
